Gardnerella piotii Marseille-Q9631
==================================

Carbohydrate-active enzymes of this genome, by CAZy family (locus or protein name [GenBank protein]).
Taxonomy ID: 2792977
Lineage: cellular organisms; Bacteria; Bacillati; Actinomycetota; Actinomycetes; Bifidobacteriales; Bifidobacteriaceae; Gardnerella
Glycoside Hydrolases (GH) in 18 proteins; GlycosylTransferases (GT) in 14 proteins; Carbohydrate Esterases (CE) in 2 proteins; Carbohydrate-Binding Modules (CBM) in 8 proteins

GH13 (3): ACMWDU_02190 [XOK48798.1]; ACMWDU_02035 [XOK48772.1]; ACMWDU_03590 [XOK47950.1]
GH13+CBM25+CBM41+CBM41+CBM48+GH13 (1): ACMWDU_02590 (PulA) [XOK48869.1]
GH20 (1): ACMWDU_00195 [XOK48437.1]
GH25 (1): ACMWDU_02605 [XOK48870.1]
GH31 (1): ACMWDU_02220 [XOK48804.1]
GH32 (1): ACMWDU_02920 [XOK48923.1]
GH33 (2): ACMWDU_03760 [XOK47981.1]; ACMWDU_01975 [XOK48761.1]
GH38 (1): ACMWDU_04130 [XOK48047.1]
GH77 (2): ACMWDU_02160 (MalQ) [XOK48792.1]; ACMWDU_00665 (MalQ) [XOK48947.1]
GHnc (1): ACMWDU_00275 [XOK48452.1]
GT2 (6): ACMWDU_02665 [XOK48968.1]; ACMWDU_02640 [XOK48876.1]; ACMWDU_04520 [XOK48115.1]; ACMWDU_02845 [XOK48908.1]; ACMWDU_02650 [XOK48878.1]; ACMWDU_02670 [XOK48969.1]
GT4 (1): ACMWDU_03410 [XOK47918.1]
GT28 (1): ACMWDU_03085 [XOK48978.1]
GT35 (1): ACMWDU_01815 [XOK48733.1]
GT51 (2): ACMWDU_00365 [XOK48468.1]; ACMWDU_02255 [XOK48810.1]
GT119 (2): ACMWDU_01760 [XOK48723.1]; ACMWDU_03080 [XOK47862.1]
GTnc (1): ACMWDU_05800 [XOK48349.1]
CE2 (1): ACMWDU_00200 [XOK48438.1]
CE9 (1): ACMWDU_01965 (NagA) [XOK48759.1]
CBM34+GH13 (1): ACMWDU_04070 [XOK48036.1]
CBM48+GH13 (3): ACMWDU_02170 (PulA) [XOK48794.1]; ACMWDU_03525 (GlgX) [XOK47939.1]; ACMWDU_05765 (GlgB) [XOK48343.1]
CBM50 (1): ACMWDU_03020 [XOK48938.1]